Lipoate biosynthesis in Brasilonema sennae CENA114

Genome GCF_006968745.1 (Cyanobacteriota); 3 of 3 orthologous groups present.

- LipA, Lipoate synthase (COG0320; EC 2.8.1.8): DP114_RS04045 (WP_169267597.1, 301 aa), DP114_RS26005 (WP_171977490.1, 309 aa)
- LipB, Lipoate-protein ligase B (COG0321; EC 2.3.1.181): DP114_RS03135 (WP_171975430.1, 234 aa)
- LplA, Lipoate-protein ligase A (COG0095; EC 6.3.1.20): DP114_RS15560 (WP_171978207.1, 222 aa)
